Lus10010632.g targets (part 2 of 2)
Linum usitatissimum, PlantRegMap

Targets with a motif in a conserved element, continued:
Lus10017264.g, Lus10018926.g, Lus10036840.g, Lus10004489.g, Lus10018900.g, Lus10023801.g, Lus10042115.g, Lus10021964.g, Lus10016217.g, Lus10005019.g, Lus10011502.g, Lus10021551.g, Lus10042621.g, Lus10019945.g, Lus10012930.g, Lus10011430.g, Lus10021997.g, Lus10011060.g, Lus10007924.g, Lus10026673.g, Lus10012712.g, Lus10020240.g, Lus10014190.g, Lus10027379.g, Lus10013689.g,
Lus10038682.g, Lus10041517.g, Lus10025294.g, Lus10011153.g, Lus10031422.g, Lus10040726.g, Lus10022395.g, Lus10009891.g, Lus10008316.g, Lus10040183.g, Lus10001837.g, Lus10040804.g, Lus10015443.g, Lus10039440.g, Lus10015114.g, Lus10030339.g, Lus10032231.g, Lus10000500.g, Lus10012814.g, Lus10003751.g, Lus10020784.g, Lus10041883.g, Lus10024344.g, Lus10030257.g, Lus10022788.g,
Lus10031561.g, Lus10030482.g, Lus10019666.g, Lus10007341.g, Lus10042591.g, Lus10000381.g, Lus10007716.g, Lus10007064.g, Lus10000735.g, Lus10007298.g, Lus10036863.g, Lus10011398.g, Lus10036974.g, Lus10011154.g, Lus10036401.g, Lus10041757.g, Lus10030195.g, Lus10023205.g, Lus10007220.g, Lus10024856.g, Lus10038997.g, Lus10009836.g, Lus10003338.g, Lus10001847.g, Lus10005244.g,
Lus10037297.g, Lus10001624.g, Lus10034844.g, Lus10004678.g, Lus10007294.g, Lus10008828.g, Lus10009654.g, Lus10020380.g, Lus10036683.g, Lus10016937.g, Lus10004889.g, Lus10030042.g, Lus10023853.g, Lus10009265.g, Lus10030915.g, Lus10018007.g, Lus10029011.g, Lus10008189.g, Lus10021963.g, Lus10031253.g, Lus10014059.g, Lus10031529.g, Lus10000963.g, Lus10043155.g, Lus10041673.g,
Lus10002481.g, Lus10011364.g, Lus10019973.g, Lus10000971.g, Lus10006927.g, Lus10008839.g, Lus10005038.g, Lus10029585.g, Lus10005707.g, Lus10013460.g, Lus10009897.g, Lus10029574.g, Lus10012734.g, Lus10013955.g, Lus10022951.g, Lus10034564.g, Lus10000722.g, Lus10035339.g, Lus10007164.g, Lus10002876.g, Lus10015982.g, Lus10018451.g, Lus10039752.g, Lus10020714.g, Lus10032190.g,
Lus10033366.g, Lus10034642.g, Lus10034578.g, Lus10006507.g, Lus10015624.g, Lus10024847.g, Lus10010442.g, Lus10016177.g, Lus10022595.g, Lus10025421.g, Lus10008408.g, Lus10004146.g, Lus10040272.g, Lus10034975.g, Lus10009519.g, Lus10035615.g, Lus10031087.g, Lus10038256.g, Lus10041554.g, Lus10031366.g, Lus10001625.g, Lus10019915.g, Lus10019467.g, Lus10005429.g, Lus10009633.g,
Lus10028599.g, Lus10020226.g, Lus10036594.g, Lus10003235.g, Lus10003246.g, Lus10037164.g, Lus10006049.g, Lus10035337.g, Lus10004400.g, Lus10012426.g, Lus10026101.g, Lus10005518.g, Lus10003811.g, Lus10014610.g, Lus10030290.g, Lus10009357.g, Lus10033984.g, Lus10040700.g, Lus10037580.g, Lus10027190.g, Lus10009668.g, Lus10042509.g, Lus10001763.g, Lus10013112.g, Lus10011500.g,
Lus10018561.g, Lus10007180.g, Lus10039791.g, Lus10038812.g, Lus10005041.g, Lus10042354.g, Lus10013757.g, Lus10003837.g, Lus10004474.g, Lus10013657.g, Lus10012158.g, Lus10001996.g, Lus10020279.g, Lus10005384.g, Lus10012511.g, Lus10007280.g, Lus10014133.g, Lus10036498.g, Lus10018393.g, Lus10041695.g, Lus10015011.g, Lus10041789.g, Lus10024942.g, Lus10036340.g, Lus10009252.g,
Lus10016607.g, Lus10024327.g, Lus10024879.g, Lus10038627.g, Lus10007425.g, Lus10041723.g, Lus10011065.g, Lus10018869.g, Lus10039074.g, Lus10036453.g, Lus10026568.g, Lus10030698.g, Lus10040539.g, Lus10042672.g, Lus10024310.g, Lus10009539.g, Lus10034199.g, Lus10009135.g, Lus10038364.g, Lus10030120.g, Lus10039356.g, Lus10029240.g, Lus10002814.g, Lus10025738.g, Lus10022333.g,
Lus10022612.g, Lus10003432.g, Lus10035265.g, Lus10021090.g, Lus10001251.g, Lus10001881.g, Lus10014430.g, Lus10008482.g, Lus10034628.g, Lus10005242.g, Lus10032391.g, Lus10041924.g, Lus10014818.g, Lus10006395.g, Lus10013354.g, Lus10020068.g, Lus10027662.g, Lus10024295.g, Lus10023368.g, Lus10016684.g, Lus10022547.g, Lus10005112.g, Lus10035631.g, Lus10013331.g, Lus10017968.g,
Lus10014674.g, Lus10009610.g, Lus10002836.g, Lus10003266.g, Lus10020683.g, Lus10015694.g, Lus10029001.g, Lus10014832.g, Lus10018423.g, Lus10021623.g, Lus10024885.g, Lus10012205.g, Lus10004842.g, Lus10021839.g, Lus10006846.g, Lus10032397.g, Lus10018985.g, Lus10021293.g, Lus10027998.g, Lus10019413.g, Lus10024050.g, Lus10022097.g, Lus10028189.g, Lus10014239.g, Lus10014960.g,
Lus10026335.g, Lus10013150.g, Lus10017874.g, Lus10024183.g, Lus10016679.g, Lus10026001.g, Lus10036544.g, Lus10015728.g, Lus10015083.g, Lus10014157.g, Lus10011670.g, Lus10021231.g, Lus10032206.g, Lus10037597.g, Lus10017532.g, Lus10001713.g, Lus10008194.g, Lus10004723.g, Lus10032417.g, Lus10023971.g, Lus10010302.g, Lus10012007.g, Lus10028056.g, Lus10012268.g, Lus10015425.g,
Lus10006162.g, Lus10017422.g, Lus10017190.g, Lus10017879.g, Lus10030346.g, Lus10018795.g, Lus10014495.g, Lus10008261.g, Lus10022654.g, Lus10022560.g, Lus10026849.g, Lus10012826.g, Lus10003524.g, Lus10037450.g, Lus10023846.g, Lus10001815.g, Lus10007646.g, Lus10015053.g, Lus10024979.g, Lus10016967.g, Lus10024516.g, Lus10038255.g, Lus10014294.g, Lus10005352.g, Lus10025692.g,
Lus10026876.g, Lus10004401.g, Lus10012481.g, Lus10014233.g, Lus10037848.g, Lus10019636.g, Lus10009133.g, Lus10020229.g, Lus10016915.g, Lus10012220.g, Lus10023696.g, Lus10017163.g, Lus10043447.g, Lus10034947.g, Lus10003958.g, Lus10034655.g, Lus10042722.g, Lus10011406.g, Lus10040040.g, Lus10019496.g, Lus10019030.g, Lus10008238.g, Lus10040007.g, Lus10011575.g, Lus10031532.g,
Lus10017309.g, Lus10002835.g, Lus10011207.g, Lus10032297.g, Lus10035924.g, Lus10016969.g, Lus10036343.g, Lus10031959.g, Lus10013934.g, Lus10039635.g, Lus10040388.g, Lus10018400.g, Lus10023925.g, Lus10007792.g, Lus10036569.g, Lus10015330.g, Lus10042797.g, Lus10002853.g, Lus10033048.g, Lus10013493.g, Lus10034551.g, Lus10007206.g, Lus10022039.g, Lus10036839.g, Lus10023762.g,
Lus10011179.g, Lus10035411.g, Lus10040629.g, Lus10033327.g, Lus10005106.g, Lus10026672.g, Lus10004099.g, Lus10014827.g, Lus10003885.g, Lus10036519.g, Lus10026036.g, Lus10023515.g, Lus10017193.g, Lus10041750.g, Lus10026429.g, Lus10027318.g, Lus10027321.g, Lus10005574.g, Lus10003189.g, Lus10009022.g, Lus10018364.g, Lus10014327.g, Lus10005258.g, Lus10034700.g, Lus10029340.g,
Lus10026182.g, Lus10014464.g, Lus10024958.g, Lus10011572.g, Lus10036916.g, Lus10028988.g, Lus10040964.g, Lus10042909.g, Lus10015228.g, Lus10024655.g, Lus10026388.g, Lus10017563.g, Lus10011076.g, Lus10015811.g, Lus10032189.g, Lus10031537.g, Lus10013085.g, Lus10023338.g, Lus10031086.g, Lus10029870.g, Lus10038059.g, Lus10036716.g, Lus10008186.g, Lus10027952.g, Lus10025518.g,
Lus10027867.g, Lus10027633.g, Lus10022752.g, Lus10018864.g, Lus10023147.g, Lus10042069.g, Lus10007272.g, Lus10034349.g, Lus10031828.g, Lus10002982.g, Lus10032193.g, Lus10041474.g, Lus10036534.g, Lus10032657.g, Lus10000937.g, Lus10023222.g, Lus10028352.g, Lus10027363.g, Lus10024661.g, Lus10027742.g, Lus10016482.g, Lus10010361.g, Lus10035549.g, Lus10019405.g, Lus10017128.g,
Lus10015919.g, Lus10035449.g, Lus10024322.g, Lus10021304.g, Lus10003205.g, Lus10008076.g, Lus10016870.g, Lus10019281.g, Lus10012403.g, Lus10013324.g, Lus10039475.g, Lus10036339.g, Lus10028282.g, Lus10000822.g, Lus10038440.g, Lus10000874.g, Lus10021707.g, Lus10028497.g, Lus10016736.g, Lus10012835.g, Lus10032603.g, Lus10013849.g, Lus10020931.g, Lus10019902.g, Lus10023839.g,
Lus10025026.g, Lus10015404.g, Lus10009069.g, Lus10023899.g, Lus10015459.g, Lus10015727.g, Lus10043461.g, Lus10039898.g, Lus10005700.g, Lus10000525.g, Lus10040275.g, Lus10009136.g, Lus10011245.g, Lus10021004.g, Lus10018681.g, Lus10000333.g, Lus10012223.g, Lus10031091.g, Lus10037638.g, Lus10040111.g, Lus10032157.g, Lus10036476.g, Lus10034018.g, Lus10005145.g, Lus10000986.g,
Lus10009453.g, Lus10017153.g, Lus10027863.g, Lus10022182.g, Lus10016800.g, Lus10033965.g, Lus10020083.g, Lus10020517.g, Lus10042982.g, Lus10023237.g, Lus10029849.g, Lus10021432.g, Lus10036564.g, Lus10034084.g, Lus10024052.g, Lus10027744.g, Lus10022408.g, Lus10026567.g, Lus10013896.g, Lus10011712.g, Lus10034253.g, Lus10034252.g, Lus10020289.g, Lus10026088.g, Lus10001935.g,
Lus10017975.g, Lus10022948.g, Lus10011576.g, Lus10041361.g, Lus10030658.g, Lus10019324.g, Lus10002789.g, Lus10036980.g, Lus10013486.g, Lus10040587.g, Lus10030731.g, Lus10033504.g, Lus10043317.g, Lus10032796.g, Lus10017896.g, Lus10023854.g, Lus10020179.g, Lus10026361.g, Lus10005207.g, Lus10013312.g, Lus10021064.g, Lus10012713.g, Lus10030117.g, Lus10004807.g, Lus10006304.g,
Lus10041699.g, Lus10038414.g, Lus10029848.g, Lus10041478.g, Lus10018533.g, Lus10009598.g, Lus10018542.g, Lus10043003.g, Lus10006058.g, Lus10022724.g, Lus10036367.g, Lus10015622.g, Lus10022399.g, Lus10020785.g, Lus10033683.g, Lus10035353.g, Lus10040808.g, Lus10005519.g, Lus10002441.g, Lus10035165.g, Lus10001760.g, Lus10039363.g, Lus10031681.g, Lus10038350.g, Lus10004604.g,
Lus10042180.g, Lus10010256.g, Lus10017668.g, Lus10035227.g, Lus10034967.g, Lus10029432.g, Lus10009021.g, Lus10018592.g, Lus10005715.g, Lus10023509.g, Lus10015575.g, Lus10014938.g, Lus10008417.g, Lus10029131.g, Lus10016926.g, Lus10007715.g, Lus10027812.g, Lus10038205.g, Lus10014764.g, Lus10016661.g, Lus10001663.g, Lus10004102.g, Lus10005419.g, Lus10013347.g, Lus10033380.g,
Lus10002839.g, Lus10035472.g, Lus10018623.g, Lus10020075.g, Lus10011374.g, Lus10016140.g, Lus10022756.g, Lus10017738.g, Lus10021495.g, Lus10038830.g, Lus10035387.g, Lus10035530.g, Lus10009336.g, Lus10037611.g, Lus10002829.g, Lus10032523.g, Lus10023412.g, Lus10030665.g, Lus10039317.g, Lus10002997.g, Lus10043017.g, Lus10003037.g, Lus10012292.g, Lus10003959.g, Lus10007253.g,
Lus10006572.g, Lus10023298.g, Lus10013929.g, Lus10012102.g, Lus10043148.g, Lus10040399.g, Lus10004917.g, Lus10042387.g, Lus10020816.g, Lus10001503.g, Lus10040872.g, Lus10007322.g, Lus10022565.g, Lus10008821.g, Lus10016235.g, Lus10019603.g, Lus10027292.g, Lus10000863.g, Lus10038355.g, Lus10004994.g, Lus10039770.g, Lus10041071.g, Lus10028794.g, Lus10025856.g, Lus10021088.g,
Lus10022356.g, Lus10024798.g, Lus10036877.g, Lus10021571.g, Lus10028582.g, Lus10016585.g, Lus10017938.g, Lus10031409.g, Lus10040030.g, Lus10038882.g, Lus10010872.g, Lus10030212.g, Lus10019323.g, Lus10035224.g, Lus10022813.g, Lus10030951.g, Lus10032077.g, Lus10027492.g, Lus10030250.g, Lus10041633.g, Lus10034606.g, Lus10039870.g, Lus10027539.g, Lus10043142.g, Lus10041291.g,
Lus10012216.g, Lus10028374.g, Lus10028445.g, Lus10021903.g, Lus10010678.g, Lus10001781.g, Lus10039263.g, Lus10014002.g, Lus10016413.g, Lus10005231.g, Lus10010404.g, Lus10039189.g, Lus10008116.g, Lus10026762.g, Lus10025479.g, Lus10017892.g, Lus10037932.g, Lus10008278.g, Lus10029219.g, Lus10013421.g, Lus10011785.g, Lus10027804.g, Lus10021416.g, Lus10026776.g, Lus10027264.g,
Lus10020065.g, Lus10034030.g, Lus10003702.g, Lus10035665.g, Lus10002534.g, Lus10039537.g, Lus10015334.g, Lus10002710.g, Lus10035570.g, Lus10023830.g, Lus10015605.g, Lus10007514.g, Lus10029071.g, Lus10004336.g, Lus10007244.g, Lus10036776.g, Lus10013847.g, Lus10028255.g, Lus10013213.g, Lus10018145.g, Lus10001759.g, Lus10019345.g, Lus10039793.g, Lus10042683.g, Lus10014757.g,
Lus10031372.g, Lus10022016.g, Lus10021583.g, Lus10009551.g, Lus10019753.g, Lus10016676.g, Lus10031434.g, Lus10034276.g, Lus10020655.g, Lus10009873.g, Lus10024621.g, Lus10026287.g, Lus10039190.g, Lus10008170.g, Lus10022646.g, Lus10020069.g, Lus10038076.g, Lus10030687.g, Lus10015167.g, Lus10022869.g, Lus10010707.g, Lus10016620.g, Lus10041079.g, Lus10025816.g, Lus10042206.g,
Lus10005938.g, Lus10026097.g, Lus10030500.g, Lus10018745.g, Lus10039825.g, Lus10036996.g, Lus10019816.g, Lus10009181.g, Lus10038758.g, Lus10017322.g, Lus10031769.g, Lus10028210.g, Lus10036128.g, Lus10037708.g, Lus10042241.g, Lus10011062.g, Lus10040147.g, Lus10024248.g, Lus10034119.g, Lus10006249.g, Lus10041727.g, Lus10015058.g, Lus10031005.g, Lus10042650.g, Lus10028429.g,
Lus10009930.g, Lus10017565.g, Lus10003098.g, Lus10013941.g, Lus10010268.g, Lus10029530.g, Lus10006215.g, Lus10019506.g, Lus10002753.g, Lus10033826.g, Lus10004405.g, Lus10016570.g, Lus10030443.g, Lus10031977.g, Lus10010407.g, Lus10013244.g, Lus10001441.g, Lus10021295.g, Lus10032262.g, Lus10009801.g, Lus10029538.g, Lus10040870.g, Lus10042262.g, Lus10027067.g, Lus10027211.g,
Lus10009683.g, Lus10010278.g, Lus10026826.g, Lus10010277.g, Lus10020855.g, Lus10004922.g, Lus10024878.g, Lus10007150.g, Lus10037902.g, Lus10028957.g, Lus10028828.g, Lus10032358.g, Lus10023121.g, Lus10005818.g, Lus10006618.g, Lus10013392.g, Lus10004703.g, Lus10003570.g, Lus10030242.g, Lus10002598.g, Lus10001294.g, Lus10007274.g, Lus10015819.g, Lus10037175.g, Lus10026140.g,
Lus10005141.g, Lus10041430.g, Lus10012808.g, Lus10019252.g, Lus10003938.g, Lus10031929.g, Lus10031563.g, Lus10030194.g, Lus10032787.g, Lus10023129.g, Lus10032728.g, Lus10011232.g, Lus10006233.g, Lus10011851.g, Lus10027342.g, Lus10003866.g, Lus10008834.g, Lus10030526.g, Lus10011506.g, Lus10038795.g, Lus10010858.g, Lus10023926.g, Lus10011510.g, Lus10001082.g, Lus10024850.g,
Lus10021396.g, Lus10007544.g, Lus10011054.g, Lus10039298.g, Lus10011208.g, Lus10036496.g, Lus10037514.g, Lus10033446.g, Lus10028225.g, Lus10002920.g, Lus10025600.g, Lus10042702.g, Lus10013353.g, Lus10019034.g, Lus10011005.g, Lus10027255.g, Lus10035092.g, Lus10008886.g, Lus10028989.g, Lus10008902.g, Lus10029944.g, Lus10004978.g, Lus10010114.g, Lus10040038.g, Lus10019352.g,
Lus10023703.g, Lus10018508.g, Lus10026395.g, Lus10016850.g, Lus10018575.g, Lus10029364.g, Lus10012203.g, Lus10043440.g, Lus10017069.g, Lus10037951.g, Lus10032829.g, Lus10010304.g, Lus10039722.g, Lus10007854.g, Lus10039746.g, Lus10019875.g, Lus10013012.g, Lus10004040.g, Lus10015152.g, Lus10005216.g, Lus10038213.g, Lus10015800.g, Lus10000872.g, Lus10022862.g, Lus10034232.g,
Lus10010285.g, Lus10017776.g, Lus10023135.g, Lus10035470.g, Lus10013762.g, Lus10029289.g, Lus10029773.g, Lus10043129.g, Lus10035813.g, Lus10011195.g, Lus10011396.g, Lus10009619.g, Lus10040017.g, Lus10035686.g, Lus10032485.g, Lus10015362.g, Lus10027183.g, Lus10023717.g, Lus10036709.g, Lus10034889.g, Lus10005967.g, Lus10038229.g, Lus10040658.g, Lus10028309.g, Lus10011300.g,
Lus10032598.g, Lus10008988.g, Lus10012974.g, Lus10014623.g, Lus10010990.g, Lus10007906.g, Lus10001101.g, Lus10005628.g, Lus10027803.g, Lus10008566.g, Lus10033770.g, Lus10015161.g, Lus10020877.g, Lus10032517.g, Lus10017792.g, Lus10000813.g, Lus10013856.g, Lus10029887.g, Lus10036211.g, Lus10033618.g, Lus10010108.g, Lus10013488.g, Lus10020256.g, Lus10016645.g, Lus10018094.g,
Lus10031521.g, Lus10038850.g, Lus10010231.g, Lus10032780.g, Lus10038915.g, Lus10038963.g, Lus10032758.g, Lus10026863.g, Lus10021497.g, Lus10019874.g, Lus10012612.g, Lus10040663.g, Lus10025548.g, Lus10029613.g, Lus10032612.g, Lus10010493.g, Lus10022301.g, Lus10026275.g, Lus10024712.g, Lus10003657.g, Lus10007955.g, Lus10028591.g, Lus10009697.g, Lus10017846.g, Lus10014356.g,
Lus10042327.g, Lus10018355.g, Lus10009149.g, Lus10014892.g, Lus10029733.g, Lus10007963.g, Lus10014041.g, Lus10021978.g, Lus10010497.g, Lus10032972.g, Lus10030935.g, Lus10009335.g, Lus10004496.g, Lus10020132.g, Lus10015999.g, Lus10040678.g, Lus10011923.g, Lus10004796.g, Lus10027972.g, Lus10021665.g, Lus10032725.g, Lus10038005.g, Lus10026998.g, Lus10042151.g, Lus10043360.g,
Lus10004543.g, Lus10021671.g, Lus10015238.g, Lus10002815.g, Lus10009834.g, Lus10023466.g, Lus10005201.g, Lus10014525.g, Lus10038498.g, Lus10006640.g, Lus10042258.g, Lus10017467.g, Lus10012434.g, Lus10016883.g, Lus10015268.g, Lus10011138.g, Lus10006403.g, Lus10009659.g, Lus10040960.g, Lus10021010.g, Lus10028179.g, Lus10030402.g, Lus10036331.g, Lus10038665.g, Lus10020572.g,
Lus10021783.g, Lus10018183.g, Lus10011379.g, Lus10034405.g, Lus10022477.g, Lus10013329.g, Lus10024530.g, Lus10026017.g, Lus10032342.g
